[NiFe] hydrogenase maturation in Mycolicibacterium vanbaalenii PYR-1

Class: Protein modification. Proteins placed by automatic annotation (unreviewed entries).

Member. Genes: Mvan_2359 (A1T7M3), Mvan_2407 (A1T7S1)
  C-terminal L-cysteinyl-[HypE protein] + carbamoyl phosphate + ATP + H2O = C-terminal S-carboxamide-L-cysteinyl-[HypE protein] + AMP + phosphate + diphosphate + H(+) [RHEA:55636]
